Riboflavin/FAD biosynthesis in Rugosibacter aromaticivorans Ca6

Genome GCF_000934545.1 (Betaproteobacteria); 7 of 12 orthologous groups present.

- ribA, GTP cyclohydrolase II (COG0807; EC 3.5.4.25): PG1C_RS01270 (WP_202635647.1, 363 aa)
  GTP + 4 H2O = 2,5-diamino-6-hydroxy-4-(5-phosphoribosylamino)-pyrimidine + formate + 2 phosphate + 3 H(+)
- RibD1, Diaminohydroxyphosphoribosylaminopyrimidine deaminase (COG0117; EC 3.5.4.26): PG1C_RS01885 (WP_202635754.1, 368 aa)
  2,5-diamino-6-hydroxy-4-(5-phosphoribosylamino)-pyrimidine + H2O + H(+) = 5-amino-6-(5-phospho-D-ribosylamino)uracil + NH4(+)
- RibD2, 5-amino-6-(5-phosphoribosylamino)uracil reductase (COG1985; EC 1.1.1.193): PG1C_RS01885 (WP_202635754.1, 368 aa), PG1C_RS07460 (WP_202634206.1, 285 aa)
  5-amino-6-(5-phospho-D-ribitylamino)uracil + NADP(+) = 5-amino-6-(5-phospho-D-ribosylamino)uracil + NADPH + H(+)
- RibB, 3,4-dihydroxy-2-butanone 4-phosphate synthase (COG0108; EC 4.1.99.12): PG1C_RS01270 (WP_202635647.1, 363 aa)
  D-ribulose 5-phosphate = (2S)-2-hydroxy-3-oxobutyl phosphate + formate + H(+)
- RibE, 6,7-dimethyl-8-ribityllumazine synthase (COG0054; EC 2.5.1.78): PG1C_RS01265 (WP_202635646.1, 153 aa)
  (2S)-2-hydroxy-3-oxobutyl phosphate + 5-amino-6-(D-ribitylamino)uracil = 6,7-dimethyl-8-(1-D-ribityl)lumazine + phosphate + 2 H2O + H(+)
- RibC, Riboflavin synthase (COG0307; EC 2.5.1.9): PG1C_RS01275 (WP_202635648.1, 204 aa)
  2 6,7-dimethyl-8-(1-D-ribityl)lumazine + H(+) = 5-amino-6-(D-ribitylamino)uracil + riboflavin
- RibF1, FAD synthase (COG0196; EC 2.7.7.2): PG1C_RS13750 (WP_202635289.1, 316 aa)
  FMN + ATP + H(+) = FAD + diphosphate
Not found in this genome: gch3 (COG2429), ArfB (COG1402), RibCA (COG1731), RifK (COG1339), RibL (COG0615)
